A KEGG organism pathway
Organism: Amygdalobacter indicium (Prokaryotes > Bacteria > Clostridia > Amygdalobacter)
The steps and any description are KEGG's general ones. This genome's genes are matched to them by orthology.
Only part of this genome's gene assignments is listed here.

Reactions:
- UDP-N-acetyl-alpha-D-glucosamine => UDP-N-acetyl-3-(1-carboxyvinyl)-D-glucosamine. Phosphoenolpyruvate + UDP-N-acetyl-alpha-D-glucosamine <=> UDP-N-acetyl-3-(1-carboxyvinyl)-D-glucosamine + Orthophosphate (R00660, EC 2.5.1.7). Catalysed by UDP-N-acetylglucosamine 1-carboxyvinyltransferase: murA (PYS61_03975).
- UDP-N-acetyl-3-(1-carboxyvinyl)-D-glucosamine => UDP-N-acetylmuramate. UDP-N-acetylmuramate + NAD+ <=> UDP-N-acetyl-3-(1-carboxyvinyl)-D-glucosamine + NADH + H+ (R03191, EC 1.3.1.98). Catalysed by UDP-N-acetylmuramate dehydrogenase: murB (PYS61_06330).
- UDP-N-acetylmuramate => UDP-N-acetylmuramoyl-L-alanine. ATP + UDP-N-acetylmuramate + L-Alanine <=> ADP + Orthophosphate + UDP-N-acetylmuramoyl-L-alanine (R03193, EC 6.3.2.8). Catalysed by UDP-N-acetylmuramate--alanine ligase: PYS61_04465.
- UDP-N-acetylmuramoyl-L-alanine => UDP-N-acetylmuramoyl-L-alanyl-D-glutamate. ATP + UDP-N-acetylmuramoyl-L-alanine + D-Glutamate <=> ADP + Orthophosphate + UDP-N-acetylmuramoyl-L-alanyl-D-glutamate (R02783, EC 6.3.2.9). Catalysed by UDP-N-acetylmuramoylalanine--D-glutamate ligase: murD (PYS61_06420).
- UDP-N-acetylmuramoyl-L-alanyl-gamma-D-glutamyl-L-lysine + D-Alanyl-D-alanine => UDPMurNAc(oyl-L-Ala-D-gamma-Glu-L-Lys-D-Ala-D-Ala). ATP + UDP-N-acetylmuramoyl-L-alanyl-gamma-D-glutamyl-L-lysine + D-Alanyl-D-alanine <=> ADP + Orthophosphate + UDPMurNAc(oyl-L-Ala-D-gamma-Glu-L-Lys-D-Ala-D-Ala) (R04573, EC 6.3.2.10). Catalysed by UDP-N-acetylmuramoyl-tripeptide--D-alanyl-D-alanine ligase: PYS61_01680.
- UDPMurNAc(oyl-L-Ala-D-gamma-Glu-L-Lys-D-Ala-D-Ala) + di-trans,poly-cis-Undecaprenyl phosphate => MurAc(oyl-L-Ala-D-gamma-Glu-L-Lys-D-Ala-D-Ala)-diphospho-undecaprenol. UDPMurNAc(oyl-L-Ala-D-gamma-Glu-L-Lys-D-Ala-D-Ala) + di-trans,poly-cis-Undecaprenyl phosphate <=> UMP + MurAc(oyl-L-Ala-D-gamma-Glu-L-Lys-D-Ala-D-Ala)-diphospho-undecaprenol (R05629, EC 2.7.8.13). Catalysed by phospho-N-acetylmuramoyl-pentapeptide-transferase: mraY (PYS61_01675).
- MurAc(oyl-L-Ala-D-gamma-Glu-L-Lys-D-Ala-D-Ala)-diphospho-undecaprenol => Undecaprenyl-diphospho-N-acetylmuramoyl-(N-acetylglucosamine)-L-alanyl-gamma-D-glutamyl-L-lysyl-D-alanyl-D-alanine. MurAc(oyl-L-Ala-D-gamma-Glu-L-Lys-D-Ala-D-Ala)-diphospho-undecaprenol + UDP-N-acetyl-alpha-D-glucosamine <=> Undecaprenyl-diphospho-N-acetylmuramoyl-(N-acetylglucosamine)-L-alanyl-gamma-D-glutamyl-L-lysyl-D-alanyl-D-alanine + UDP (R05662, EC 2.4.1.227). Catalysed by UDP-N-acetylglucosamine--N-acetylmuramyl-(pentapeptide) pyrophosphoryl-undecaprenol N-acetylglucosamine transferase: murG (PYS61_01665).
- Undecaprenyl-diphospho-N-acetylmuramoyl-(N-acetylglucosamine)-L-alanyl-gamma-D-glutamyl-L-lysyl-D-alanyl-D-alanine => Undecaprenyl-diphospho-N-acetylmuramoyl-(N-acetylglucosamine)-L-alanyl-D-isoglutaminyl-L-lysyl-D-alanyl-D-alanine. ATP + Undecaprenyl-diphospho-N-acetylmuramoyl-(N-acetylglucosamine)-L-alanyl-gamma-D-glutamyl-L-lysyl-D-alanyl-D-alanine + Ammonia <=> ADP + Orthophosphate + Undecaprenyl-diphospho-N-acetylmuramoyl-(N-acetylglucosamine)-L-alanyl-D-isoglutaminyl-L-lysyl-D-alanyl-D-alanine (R05030, EC 6.3.5.13). Catalysed by lipid II isoglutaminyl synthase (glutamine-hydrolysing): PYS61_03040; lipid II isoglutaminyl synthase (glutamine-hydrolysing): PYS61_03035.
- UDP-N-acetylmuramoyl-L-alanyl-D-glutamate => UDP-N-acetylmuramoyl-L-alanyl-gamma-D-glutamyl-meso-2,6-diaminopimelate. ATP + UDP-N-acetylmuramoyl-L-alanyl-D-glutamate + meso-2,6-Diaminoheptanedioate <=> ADP + Orthophosphate + UDP-N-acetylmuramoyl-L-alanyl-gamma-D-glutamyl-meso-2,6-diaminopimelate (R02788, EC 6.3.2.13). Catalysed by UDP-N-acetylmuramoyl-L-alanyl-D-glutamate--2,6-diaminopimelate ligase: PYS61_02030.
- UDP-N-acetylmuramoyl-L-alanyl-gamma-D-glutamyl-meso-2,6-diaminopimelate + D-Alanyl-D-alanine => UDP-N-acetylmuramoyl-L-alanyl-D-glutamyl-6-carboxy-L-lysyl-D-alanyl-D-alanine. ATP + UDP-N-acetylmuramoyl-L-alanyl-gamma-D-glutamyl-meso-2,6-diaminopimelate + D-Alanyl-D-alanine <=> ADP + Orthophosphate + UDP-N-acetylmuramoyl-L-alanyl-D-glutamyl-6-carboxy-L-lysyl-D-alanyl-D-alanine (R04617, EC 6.3.2.10). Catalysed by UDP-N-acetylmuramoyl-tripeptide--D-alanyl-D-alanine ligase: PYS61_01680.
- UDP-N-acetylmuramoyl-L-alanyl-D-glutamyl-6-carboxy-L-lysyl-D-alanyl-D-alanine + di-trans,poly-cis-Undecaprenyl phosphate => Undecaprenyl-diphospho-N-acetylmuramoyl-L-alanyl-D-glutamyl-meso-2,6-diaminopimeloyl-D-alanyl-D-alanine. UDP-N-acetylmuramoyl-L-alanyl-D-glutamyl-6-carboxy-L-lysyl-D-alanyl-D-alanine + di-trans,poly-cis-Undecaprenyl phosphate <=> UMP + Undecaprenyl-diphospho-N-acetylmuramoyl-L-alanyl-D-glutamyl-meso-2,6-diaminopimeloyl-D-alanyl-D-alanine (R05630, EC 2.7.8.13). Catalysed by phospho-N-acetylmuramoyl-pentapeptide-transferase: mraY.
- Undecaprenyl-diphospho-N-acetylmuramoyl-L-alanyl-D-glutamyl-meso-2,6-diaminopimeloyl-D-alanyl-D-alanine => Undecaprenyl-diphospho-N-acetylmuramoyl-(N-acetylglucosamine)-L-alanyl-D-glutamyl-meso-2,6-diaminopimeloyl-D-alanyl-D-alanine. Undecaprenyl-diphospho-N-acetylmuramoyl-L-alanyl-D-glutamyl-meso-2,6-diaminopimeloyl-D-alanyl-D-alanine + UDP-N-acetyl-alpha-D-glucosamine <=> Undecaprenyl-diphospho-N-acetylmuramoyl-(N-acetylglucosamine)-L-alanyl-D-glutamyl-meso-2,6-diaminopimeloyl-D-alanyl-D-alanine + UDP (R05032, EC 2.4.1.227). Catalysed by UDP-N-acetylglucosamine--N-acetylmuramyl-(pentapeptide) pyrophosphoryl-undecaprenol N-acetylglucosamine transferase: murG.
- UDP-N-acetyl-alpha-D-muramoyl-L-alanyl-L-glutamate => UDP-N-acetylmuramoyl-L-alanyl-D-glutamate. ATP + UDP-N-acetyl-alpha-D-muramoyl-L-alanyl-L-glutamate + H2O <=> AMP + Diphosphate + UDP-N-acetylmuramoyl-L-alanyl-D-glutamate (R12271, EC 5.1.1.23). Catalysed by UDP-N-acetyl-alpha-D-muramoyl-L-alanyl-L-glutamate epimerase: PYS61_06425.
- UDP-N-acetyl-3-(1-carboxyvinyl)-D-glucosamine => UDP-N-acetylmuramate. UDP-N-acetylmuramate + NADP+ <=> UDP-N-acetyl-3-(1-carboxyvinyl)-D-glucosamine + NADPH + H+ (R03192, EC 1.3.1.98). Catalysed by UDP-N-acetylmuramate dehydrogenase: murB.
- D-Alanine <=> D-Alanyl-D-alanine. ATP + 2 D-Alanine <=> ADP + Orthophosphate + D-Alanyl-D-alanine (R01150, EC 6.3.2.4). Catalysed by D-alanine-D-alanine ligase: PYS61_01565.
- trans,trans-Farnesyl diphosphate => di-trans,poly-cis-Undecaprenyl diphosphate. trans,trans-Farnesyl diphosphate + 8 Isopentenyl diphosphate <=> di-trans,poly-cis-Undecaprenyl diphosphate + 8 Diphosphate (R06447, EC 2.5.1.31). Catalysed by undecaprenyl diphosphate synthase: uppS (PYS61_05080).
- di-trans,poly-cis-Undecaprenyl diphosphate => di-trans,poly-cis-Undecaprenyl phosphate. di-trans,poly-cis-Undecaprenyl diphosphate + H2O <=> di-trans,poly-cis-Undecaprenyl phosphate + Orthophosphate (R05627, EC 3.6.1.27). Catalysed by undecaprenyl-diphosphatase: PYS61_05830.

Other genes on the map:
- PYS61_01670: FtsW\/RodA\/SpoVE family cell cycle protein [K03588; EC 2.4.99.28]
- PYS61_03635: transglycosylase domain-containing protein [K05366; EC 2.4.99.28, 3.4.16.4]

The pathway described above: Peptidoglycan biosynthesis - Amygdalobacter indicium
KEGG pathway aim00550
Class: Metabolism > Glycan biosynthesis and metabolism

Peptidoglycan is a macromolecule made of long aminosugar strands cross-linked by short peptides. It forms the cell wall in bacteria surrounding the cytoplasmic membrane. The glycan strands are typically comprised of repeating N-acetylglucosamine (GlcNAc) and N-acetylmuramic acid (MurNAc) disaccharides. Each MurNAc is linked to a peptide of three to five amino acid residues. Disaccharide subunits are first assembled on the cytoplasmic side of the bacterial membrane on a polyisoprenoid anchor (lipid I and II). Polymerization of disaccharide subunits by transglycosylases and cross-linking of glycan strands by transpeptidases occur on the other side of the membrane. Bacterial cell wall biosynthesis inhibitors form a major class of antibiotics.
